Polypeptide chain elongation in Pseudochelatococcus contaminans

Class: Protein biosynthesis. Proteins placed by automatic annotation (unreviewed entries).

Other members. Genes: efp (FHS81_001302, A0A7W5Z352)
